Organism: Mongoliitalea daihaiensis X100-76, genome GCF_021596945.1 (Bacteroidota); 9 of 12 orthologous groups of one pathway present.

- ArgB, N-acetylglutamate kinase (COG0548; EC 2.7.2.8): IPZ59_RS13680 (WP_236136609.1, 266 aa)
- ArgC, N-acetyl-gamma-glutamylphosphate reductase (COG0002; EC 1.2.1.38): IPZ59_RS13695 (WP_236136612.1, 322 aa)
- ArgD, Acetylornithine aminotransferase (COG4992; EC 2.6.1.11;EC 2.6.1.17): IPZ59_RS07555 (WP_317208045.1, 424 aa), IPZ59_RS13690 (WP_236136611.1, 376 aa), IPZ59_RS15015 (WP_236136861.1, 391 aa)
- ArgE, Acetylornithine deacetylase (COG0624; EC 3.5.1.16): IPZ59_RS01225 (WP_236138071.1, 425 aa), IPZ59_RS01630 (WP_236138143.1, 431 aa), IPZ59_RS04460 (WP_236138679.1, 462 aa), IPZ59_RS13675 (WP_236136608.1, 367 aa), IPZ59_RS17980 (WP_236137429.1, 509 aa)
- CarA, Carbamoylphosphate synthase small subunit (COG0505; EC 6.3.5.5): IPZ59_RS09275 (WP_236139568.1, 365 aa)
- CarB, Carbamoylphosphate synthase large subunit (COG0458; EC 6.3.5.5): IPZ59_RS02705 (WP_236138347.1, 939 aa)
- ArgF, Ornithine carbamoyltransferase (COG0078; EC 2.1.3.3): IPZ59_RS13685 (WP_236136610.1, 314 aa)
- ArgG, Argininosuccinate synthase (COG0137; EC 6.3.4.5): IPZ59_RS13700 (WP_236136613.1, 398 aa)
- ArgH, Argininosuccinate lyase (COG0165; EC 4.3.2.1): IPZ59_RS13670 (WP_236136607.1, 445 aa)
Not found in this genome: ArgA (COG1246), ArgJ (COG1364), ArgD (COG0160)

Pathway or system: Arginine biosynthesis.
